A KEGG organism pathway
Organism: Emys orbicularis (European pond turtle) (Eukaryotes > Animals > Reptiles > Testudines)
Projected from a reference pathway through KEGG orthologs, so not all of it need apply to this organism.
Only part of this genome's gene assignments is listed here.

Reactions:
* D-Glucose => D-Glucose 6-phosphate. ATP + D-Glucose <=> ADP + D-Glucose 6-phosphate (R00299, EC 2.7.1.1, 2.7.1.2). Catalysed by hexokinase: 135874939, 135881406, 135881407; glucokinase: GCK (135874015).

This pathway is Neomycin, kanamycin and gentamicin biosynthesis - Emys orbicularis (European pond turtle).
KEGG pathway eob00524
Class: Metabolism > Biosynthesis of other secondary metabolites
